# DNA damage response > nucleotide excision repair (NER) > multi-functional TFIIh complex

Organism: Calamus simplicifolius
Source: MapMan bin assignment (PLAZA 5.0)

DNA damage response > nucleotide excision repair (NER) > multi-functional TFIIh complex > CAK kinase module (4):
CALSI_Maker00006690, CALSI_Maker00013938, CALSI_Maker00017281, CALSI_Maker00046844

DNA damage response > nucleotide excision repair (NER) > multi-functional TFIIh complex > core module (9):
CALSI_Maker00025259 CALSI_Maker00014481 CALSI_Maker00001165 CALSI_Maker00026154 CALSI_Maker00046059 CALSI_Maker00001155 CALSI_Maker00003057 CALSI_Maker00025470 CALSI_Maker00001198

Identifier: 14.6.3
Parent bin: DNA damage response > nucleotide excision repair (NER)
Child terms with annotated genes: DNA damage response > nucleotide excision repair (NER) > multi-functional TFIIh complex > CAK kinase module (4); DNA damage response > nucleotide excision repair (NER) > multi-functional TFIIh complex > core module (9)
